Organism: Elaeis guineensis
Source: MapMan bin assignment (PLAZA 5.0)

Genes assigned to this bin (7):
p5.00_sc00417_p0001, p5.00_sc00010_p0001, p5.00_sc00019_p0009, p5.00_sc00148_p0052, p5.00_sc00008_p0295, p5.00_sc00068_p0013, p5.00_sc00167_p0037

MapMan bin: Carbohydrate metabolism > starch metabolism > biosynthesis > ADP-glucose pyrophosphorylase
Identifier: 3.2.2.3
Parent bin: Carbohydrate metabolism > starch metabolism > biosynthesis
